Exchange/demand reaction in Campylobacter sp 10 1 50
Subsystem of AGORA2 Campylobacter sp 10 1 50, a genome-scale metabolic model of Campylobacter sp 10 1 50, version 2.01. It holds 102 reactions and 97 genes.

1. Demand for ATP, Cytosolic (DM_atp_c_)
   ATP + H2O → ADP + H+ + phosphate  (cytosol)

2. DNA replication (dreplication)
   → DNA replication  (cytosol)
   Genes: HMPREF1019_RS05510 and unknown genes and HMPREF1019_RS08650 and HMPREF1019_RS07665 and unknown gene and HMPREF1019_RS05020 and HMPREF1019_RS02870 and HMPREF1019_RS07660 and unknown gene and HMPREF1019_RS09300 and unknown gene and HMPREF1019_RS07655 and HMPREF1019_RS02055 and HMPREF1019_RS06630 and unknown genes and HMPREF1019_RS02770 and unknown genes and HMPREF1019_RS00155 and unknown genes

3. Protein biosynthesis (pbiosynthesis)
   → Protein biosynthesis  (cytosol)
   Genes: HMPREF1019_RS08345 and HMPREF1019_RS03960 and HMPREF1019_RS08230 and HMPREF1019_RS08355 and HMPREF1019_RS06990 and HMPREF1019_RS02015 and HMPREF1019_RS08370 and HMPREF1019_RS01985 and HMPREF1019_RS01965 and HMPREF1019_RS06065 and HMPREF1019_RS08350 and HMPREF1019_RS08310 and HMPREF1019_RS06605 and HMPREF1019_RS08255 and HMPREF1019_RS05745 and HMPREF1019_RS02425 and HMPREF1019_RS08265 and HMPREF1019_RS04475 and HMPREF1019_RS05710 and HMPREF1019_RS03560 and HMPREF1019_RS01615 and HMPREF1019_RS07600 and HMPREF1019_RS08295 and HMPREF1019_RS08240 and HMPREF1019_RS00725 and HMPREF1019_RS02205 and HMPREF1019_RS07450 and HMPREF1019_RS06060 and HMPREF1019_RS08315 and HMPREF1019_RS02740 and HMPREF1019_RS01450 and HMPREF1019_RS07595 and HMPREF1019_RS05950 and HMPREF1019_RS02395 and HMPREF1019_RS03465 and HMPREF1019_RS03965 and HMPREF1019_RS01115 and HMPREF1019_RS08270 and HMPREF1019_RS02985 and HMPREF1019_RS03880 and HMPREF1019_RS08275 and HMPREF1019_RS00350 and HMPREF1019_RS08250 and HMPREF1019_RS02865 and HMPREF1019_RS08360 and HMPREF1019_RS08285 and HMPREF1019_RS04505 and HMPREF1019_RS04510 and HMPREF1019_RS08305 and HMPREF1019_RS02280 and HMPREF1019_RS06380 and HMPREF1019_RS08280 and HMPREF1019_RS04515 and HMPREF1019_RS03565 and unknown gene and HMPREF1019_RS03990 and HMPREF1019_RS05970 and HMPREF1019_RS02875 and HMPREF1019_RS04470 and HMPREF1019_RS08245 and HMPREF1019_RS01020 and HMPREF1019_RS07095 and HMPREF1019_RS08300 and HMPREF1019_RS06610 and HMPREF1019_RS06390 and unknown gene and HMPREF1019_RS08260 and HMPREF1019_RS08290 and HMPREF1019_RS08320 and HMPREF1019_RS07515 and HMPREF1019_RS00925 and HMPREF1019_RS06520 and unknown gene and HMPREF1019_RS04830 and HMPREF1019_RS08325 and unknown gene and HMPREF1019_RS08235

4. RNA transcription (rtranscription)
   → RNA transcription  (cytosol)
   Genes: HMPREF1019_RS08665 and (HMPREF1019_RS08620 or HMPREF1019_RS04730 or HMPREF1019_RS03450) and HMPREF1019_RS02545 and HMPREF1019_RS09780 and unknown gene and HMPREF1019_RS01970 and unknown gene and HMPREF1019_RS04495 and HMPREF1019_RS04500 and HMPREF1019_RS02110 and HMPREF1019_RS02445 and unknown gene and HMPREF1019_RS08365

Boundary reactions, cytosol, leaves the system: 4-Hydroxy-benzyl alcohol; 5-deoxyribose.

Boundary reactions, cytosol, both ways: 4,5-dihydroxy-2,3-pentanedione; Produced biomass.

Boundary reactions, extracellular space, both ways: meso-2,6-Diaminoheptanedioate; 4-hydroxybenzoate; 7-Aminoclonazepam; Adenosylcobalamin; L-alanyl-L-aspartate; L-alanyl-L-glutamine; L-alanyl-L-glutamate; L-alanylglycine; L-alanyl-L-histidine; L-alanyl-L-leucine; L-alanyl-L-threonine; 7-Amino Nitrozepam; L-arginine; L-asparagine; L-aspartate; benzoate; Benzamide; calcium(2+); Cob(I)alamin; Cob(II)alamin; Cadmium; L-cysteinylglycine; Chloramphenicol; Choline; Chloride; Carbon dioxide; Co2+; Cu2+; Clonazepam; Fe2+; Fe3+; Folate; Formate; Fumarate; L-glutamine; Glycine; Glycyl-L-asparagine; Glycyl-L-aspartate; Gly-Cys; Glycyl-L-glutamine; Glycyl-L-glutamate; Glycylleucine; Glycyl-L-methionine; Glycylphenylalanine; Glycylproline; Glycyl-L-tyrosine; Guanosine; proton; Water; Hexadecanoate (n-C16:0); Hg2+; Hypoxanthine; potassium; L-leucine; L-lysine; L-malate; D-Methionine; L-methionine; L-methionyl-L-alanine; L-methionine-R-sulfoxide; L-Methionine Sulfoxide; magnesium; Mn2+; Menaquinone 7; Nitrous oxide; Sodium; Nicotinate; Nitrosochloramphenicol; Ammonium; Nitric oxide; Nitrate; Nitrazepam, Benzalin, Neozepam; O2; octadecanoate (n-C18:0); Ornithine; Lead; L-phenylalanine; Protoheme; hydrogenphosphate; (R)-Pantothenate; Diphosphate; L-proline; Pyridoxal; Riboflavin; L-serine; sulfate; Spermidine; Succinate; Taurine; Thymidine; tetradecanoate (n-C14:0); L-tyrosine; uracil; Zinc.